A KEGG organism pathway
Organism: Acidiferrobacter thiooxydans (Prokaryotes > Bacteria > other Gammaproteobacteria > Acidiferrobacter)
Derived from the reference map by orthology, which does not show that the pathway is active here.
Only part of this genome's gene assignments is listed here.

## Reaction sequence 1
1) Phosphatidylethanolamine => Phosphatidyl-N-methylethanolamine. S-Adenosyl-L-methionine + Phosphatidylethanolamine <=> S-Adenosyl-L-homocysteine + Phosphatidyl-N-methylethanolamine (R02056, EC 2.1.1.17). Catalysed by phosphatidylethanolamine/phosphatidyl-N-methylethanolamine N-methyltransferase: A9R16_001145.
2) Phosphatidyl-N-methylethanolamine => Phosphatidyl-N-dimethylethanolamine. S-Adenosyl-L-methionine + Phosphatidyl-N-methylethanolamine <=> S-Adenosyl-L-homocysteine + Phosphatidyl-N-dimethylethanolamine (R03424, EC 2.1.1.71). Catalysed by phosphatidylethanolamine/phosphatidyl-N-methylethanolamine N-methyltransferase: A9R16_001145.
3) Phosphatidyl-N-dimethylethanolamine => Phosphatidylcholine. S-Adenosyl-L-methionine + Phosphatidyl-N-dimethylethanolamine <=> S-Adenosyl-L-homocysteine + Phosphatidylcholine (R01320, EC 2.1.1.71). Catalysed by phosphatidylethanolamine/phosphatidyl-N-methylethanolamine N-methyltransferase: A9R16_001145.

## Reaction sequence 2
1) Phosphatidate => CDP-diacylglycerol. CTP + Phosphatidate <=> Diphosphate + CDP-diacylglycerol (R01799, EC 2.7.7.41). Catalysed by phosphatidate cytidylyltransferase: A9R16_005965.
2) CDP-diacylglycerol => Phosphatidylserine. CDP-diacylglycerol + L-Serine <=> CMP + Phosphatidylserine (R01800, EC 2.7.8.8). Catalysed by CDP-diacylglycerol---serine O-phosphatidyltransferase: pssA (A9R16_004215).
3) Phosphatidylserine => Phosphatidylethanolamine. Phosphatidylserine <=> Phosphatidylethanolamine + CO2 (R02055, EC 4.1.1.65). Catalysed by phosphatidylserine decarboxylase: A9R16_004210.

## Further reactions
  Phosphatidylcholine => Phosphatidate. Phosphatidylcholine + H2O <=> Phosphatidate + Choline (R01310, EC 3.1.4.4). Catalysed by phospholipase D1/2: A9R16_009610.
  sn-Glycero-3-phosphocholine => sn-Glycerol 3-phosphate + Choline. sn-Glycero-3-phosphocholine + H2O <=> Choline + sn-Glycerol 3-phosphate (R01030, EC 3.1.4.46). Catalysed by glycerophosphoryl diester phosphodiesterase: A9R16_000185.
  sn-Glycerol 3-phosphate <=> Glycerone phosphate. sn-Glycerol 3-phosphate + NAD+ <=> Glycerone phosphate + NADH + H+ (R00842, EC 1.1.1.94). Catalysed by glycerol-3-phosphate dehydrogenase (NAD(P)+): A9R16_000725, A9R16_011555.
  1-Acyl-sn-glycerol 3-phosphate => Phosphatidate. Phosphatidate + CoA <=> 1-Acyl-sn-glycerol 3-phosphate + Acyl-CoA (R02241, EC 2.3.1.51). Catalysed by 1-acyl-sn-glycerol-3-phosphate acyltransferase: A9R16_000990.
  2,3-Bis-(O-geranylgeranyl)-sn-glycerol 1-phosphate => 2,3-Bis-(O-phytanyl)-sn-glycerol 1-phosphate. 2,3-Bis-(O-phytanyl)-sn-glycerol 1-phosphate + 8 NAD+ <=> 2,3-Bis-(O-geranylgeranyl)-sn-glycerol 1-phosphate + 8 NADH + 8 H+ (R10325, EC 1.3.1.101). Catalysed by digeranylgeranylglycerophospholipid reductase: A9R16_004045.
  2,3-Bis-(O-geranylgeranyl)-sn-glycerol 1-phosphate => 2,3-Bis-(O-phytanyl)-sn-glycerol 1-phosphate. 2,3-Bis-(O-phytanyl)-sn-glycerol 1-phosphate + 8 NADP+ <=> 2,3-Bis-(O-geranylgeranyl)-sn-glycerol 1-phosphate + 8 NADPH + 8 H+ (R10326, EC 1.3.1.101). Catalysed by digeranylgeranylglycerophospholipid reductase: A9R16_004045.
  2,3-Bis-(O-geranylgeranyl)-sn-glycerol 1-phosphate => 2,3-Bis-(O-phytanyl)-sn-glycerol 1-phosphate. 2,3-Bis-(O-phytanyl)-sn-glycerol 1-phosphate + Acceptor <=> 2,3-Bis-(O-geranylgeranyl)-sn-glycerol 1-phosphate + Reduced acceptor (R10331, EC 1.3.7.11). Catalysed by digeranylgeranylglycerophospholipid reductase: A9R16_004045.
  sn-Glycerol 3-phosphate <=> Glycerone phosphate. sn-Glycerol 3-phosphate + NADP+ <=> Glycerone phosphate + NADPH + H+ (R00844, EC 1.1.1.94). Catalysed by glycerol-3-phosphate dehydrogenase (NAD(P)+): A9R16_000725, A9R16_011555.
  sn-Glycerol 3-phosphate <=> Glycerone phosphate. sn-Glycerol 3-phosphate + FAD <=> Glycerone phosphate + FADH2 (R00848, EC 1.1.5.3). Catalysed by glycerol-3-phosphate dehydrogenase: A9R16_000190.
  sn-Glycerol 3-phosphate => 1-Acyl-sn-glycerol 3-phosphate. Acyl phosphate + sn-Glycerol 3-phosphate <=> 1-Acyl-sn-glycerol 3-phosphate + Orthophosphate (R12241, EC 2.3.1.275). Catalysed by acyl phosphate:glycerol-3-phosphate acyltransferase: plsY (A9R16_014250).
  Phosphatidylethanolamine => Phosphatidate. Phosphatidylethanolamine + H2O <=> Ethanolamine + Phosphatidate (R02051, EC 3.1.4.4). Catalysed by phospholipase D1/2: A9R16_009610.
  sn-Glycero-3-phosphoethanolamine => Ethanolamine + sn-Glycerol 3-phosphate. sn-Glycero-3-phosphoethanolamine + H2O <=> Ethanolamine + sn-Glycerol 3-phosphate (R01470, EC 3.1.4.46). Catalysed by glycerophosphoryl diester phosphodiesterase: A9R16_000185.
  CDP-diacylglycerol => Phosphatidylglycerophosphate. CDP-diacylglycerol + sn-Glycerol 3-phosphate <=> CMP + Phosphatidylglycerophosphate (R01801, EC 2.7.8.5). Catalysed by CDP-diacylglycerol---glycerol-3-phosphate 3-phosphatidyltransferase: pgsA (A9R16_008540).
  Phosphatidylglycerophosphate => Phosphatidylglycerol. Phosphatidylglycerophosphate + H2O <=> Phosphatidylglycerol + Orthophosphate (R02029, EC 3.1.3.27). Catalysed by phosphatidylglycerophosphatase A: A9R16_005215.
  CDP-diacylglycerol + Phosphatidylglycerol => Cardiolipin. Phosphatidylglycerol + CDP-diacylglycerol <=> Cardiolipin + CMP (R02030, EC 2.7.8.41). Catalysed by cardiolipin synthase (CMP-forming): A9R16_012375.

This pathway is Glycerophospholipid metabolism - Acidiferrobacter thiooxydans.
KEGG pathway aty00564
Class: Metabolism > Lipid metabolism

## Modules complete in this genome
  Phosphatidylcholine (PC) biosynthesis, PE => PC (M00091)
  Phosphatidylethanolamine (PE) biosynthesis, PA => PS => PE (M00093)
